A KEGG organism pathway
Organism: Lingula anatina (Eukaryotes > Animals > other Protostomes > Brachiopoda)
The steps and any description are KEGG's general ones. This genome's genes are matched to them by orthology.

Genes
* LOC106163698 (106163698): LAMP family protein lmp-1 [K06528]
* 106173291: dystroglycan isoform X1 [K06265]
* 106166327: myosin-10-like [K10352]
* 106175590: protocadherin-1 [K16498]

The pathway described above: Virion - Lassa virus and SFTS virus - Lingula anatina
KEGG pathway lak03273
Class: Genetic Information Processing > Information processing in viruses
